# Chromatin organisation > DNA methylation > ROS1-mediated DNA demethylation > ROS1-recruitment complex > component IDM1

Organism: Fragaria vesca
Source: MapMan bin assignment (PLAZA 5.0)

Genes assigned to this bin (1):
- FvH4_3g18560

Identifier: 12.5.3.2.2
Parent bin: Chromatin organisation > DNA methylation > ROS1-mediated DNA demethylation > ROS1-recruitment complex
